Pyruvate metabolism - Sphingomonas cannabina
KEGG pathway scab00620
Organism: Sphingomonas cannabina (Prokaryotes > Bacteria > Alphaproteobacteria > Sphingomonas)
Derived from the reference map by orthology, which does not show that the pathway is active here.
Class: Metabolism > Carbohydrate metabolism

Pyruvate oxidation, pyruvate => acetyl-CoA (module M00307, complete in this genome):
1) Pyruvate + Thiamin diphosphate => 2-(alpha-Hydroxyethyl)thiamine diphosphate. Pyruvate + Thiamin diphosphate <=> 2-(alpha-Hydroxyethyl)thiamine diphosphate + CO2 (R00014, EC 1.2.4.1). Catalysed by pyruvate dehydrogenase E1 component subunit alpha: pdhA (LZK98_11275); pyruvate dehydrogenase E1 component subunit beta: LZK98_11280.
2) 2-(alpha-Hydroxyethyl)thiamine diphosphate + Enzyme N6-(lipoyl)lysine <=> [Dihydrolipoyllysine-residue acetyltransferase] S-acetyldihydrolipoyllysine + Thiamin diphosphate (R03270, EC 1.2.4.1). Catalysed by pyruvate dehydrogenase E1 component subunit alpha: pdhA; pyruvate dehydrogenase E1 component subunit beta: LZK98_11280.
3) [Dihydrolipoyllysine-residue acetyltransferase] S-acetyldihydrolipoyllysine <=> Acetyl-CoA + Enzyme N6-(dihydrolipoyl)lysine. Acetyl-CoA + Enzyme N6-(dihydrolipoyl)lysine <=> CoA + [Dihydrolipoyllysine-residue acetyltransferase] S-acetyldihydrolipoyllysine (R02569, EC 2.3.1.12). Catalysed by pyruvate dehydrogenase E2 component (dihydrolipoyllysine-residue acetyltransferase): LZK98_18245.
* Alternative to steps 1-3: Pyruvate => Acetyl-CoA. Pyruvate + CoA + NAD+ <=> Acetyl-CoA + CO2 + NADH + H+ (R00209, EC 1.2.1.104). Catalysed by pyruvate dehydrogenase E1 component subunit alpha: pdhA; pyruvate dehydrogenase E1 component subunit beta: LZK98_11280; dihydrolipoyl dehydrogenase: lpdA (LZK98_03060), lpdA (LZK98_18230); pyruvate dehydrogenase E2 component (dihydrolipoyllysine-residue acetyltransferase): LZK98_18245. Alternatively: 2 Reduced ferredoxin + Acetyl-CoA + CO2 + 2 H+ <=> 2 Oxidized ferredoxin + Pyruvate + CoA (R01196, EC 1.2.7.11). Catalysed by 2-oxoglutarate/2-oxoacid ferredoxin oxidoreductase subunit alpha: LZK98_10100; 2-oxoglutarate/2-oxoacid ferredoxin oxidoreductase subunit beta: LZK98_10105.
4) Enzyme N6-(dihydrolipoyl)lysine <=> Enzyme N6-(lipoyl)lysine. Enzyme N6-(dihydrolipoyl)lysine + NAD+ <=> Enzyme N6-(lipoyl)lysine + NADH + H+ (R07618, EC 1.8.1.4). Catalysed by dihydrolipoyl dehydrogenase: lpdA.

CAM (Crassulacean acid metabolism), dark (module M00168, complete in this genome):
1) Phosphoenolpyruvate + CO2 => Oxaloacetate. Orthophosphate + Oxaloacetate <=> H2O + Phosphoenolpyruvate + CO2 (R00345, EC 4.1.1.31). Catalysed by phosphoenolpyruvate carboxylase: ppc (LZK98_01185).
2) Oxaloacetate <=> (S)-Malate. (S)-Malate + NAD+ <=> Oxaloacetate + NADH + H+ (R00342, EC 1.1.1.37). Catalysed by malate dehydrogenase: mdh (LZK98_03035).

CAM (Crassulacean acid metabolism), light (module M00169, complete in this genome):
1) (S)-Malate <=> Pyruvate + CO2. (S)-Malate + NADP+ <=> Pyruvate + CO2 + NADPH + H+ (R00216, EC 1.1.1.40). Catalysed by malate dehydrogenase (oxaloacetate-decarboxylating)(NADP+): LZK98_19015.
2) Pyruvate <=> Phosphoenolpyruvate. ATP + Pyruvate + Orthophosphate <=> AMP + Phosphoenolpyruvate + Diphosphate (R00206, EC 2.7.9.1). Catalysed by pyruvate, orthophosphate dikinase: ppdK (LZK98_16085).

Further reactions:
* Pyruvate <=> Phosphoenolpyruvate. ATP + Pyruvate + H2O <=> AMP + Phosphoenolpyruvate + Orthophosphate (R00199, EC 2.7.9.2). Catalysed by pyruvate, water dikinase: ppsA (LZK98_04570).
* Phosphoenolpyruvate => Pyruvate. ATP + Pyruvate <=> ADP + Phosphoenolpyruvate (R00200, EC 2.7.1.40). Catalysed by pyruvate kinase: pyk (LZK98_05670).
* Acetyl phosphate => Acetate. Acetyl phosphate + H2O <=> Acetate + Orthophosphate (R00317, EC 3.6.1.7). Catalysed by acylphosphatase: LZK98_12030.
* Acetate <=> Acetyl adenylate. ATP + Acetate <=> Diphosphate + Acetyl adenylate (R00316, EC 6.2.1.1). Catalysed by acetyl-CoA synthetase: acs (LZK98_19870).
* Acetyl adenylate <=> Acetyl-CoA. Acetyl adenylate + CoA <=> AMP + Acetyl-CoA (R00236, EC 6.2.1.1). Catalysed by acetyl-CoA synthetase: acs.
* Acetyl-CoA => Acetoacetyl-CoA. 2 Acetyl-CoA <=> CoA + Acetoacetyl-CoA (R00238, EC 2.3.1.9). Catalysed by acetyl-CoA C-acetyltransferase: LZK98_07085, LZK98_08035, LZK98_14560.
* Acetyl-CoA => (S)-Malate. (S)-Malate + CoA <=> Acetyl-CoA + H2O + Glyoxylate (R00472, EC 2.3.3.9). Catalysed by malate synthase: LZK98_03835.
* Pyruvate => Acetate. Pyruvate + Ubiquinone + H2O <=> Acetate + Ubiquinol + CO2 (R03145, EC 1.2.5.1). Catalysed by pyruvate dehydrogenase (quinone): poxB (LZK98_12305).
* Acetyl-CoA => Malonyl-CoA. ATP + Acetyl-CoA + HCO3- <=> ADP + Orthophosphate + Malonyl-CoA (R00742, EC 6.4.1.2). Catalysed by acetyl-CoA carboxylase, biotin carboxylase subunit: accC (LZK98_07045); acetyl-CoA carboxylase carboxyl transferase subunit alpha: LZK98_13450; acetyl-CoA carboxylase carboxyl transferase subunit beta: accD (LZK98_12845); acetyl-CoA carboxylase biotin carboxyl carrier protein: accB (LZK98_07050).
* Acetyl-CoA => alpha-Isopropylmalate. alpha-Isopropylmalate + CoA <=> Acetyl-CoA + 3-Methyl-2-oxobutanoic acid + H2O (R01213, EC 2.3.3.13). Catalysed by 2-isopropylmalate synthase: leuA (LZK98_13335).
* (R)-Lactate <=> Pyruvate. (R)-Lactate + NAD+ <=> Pyruvate + NADH + H+ (R00704, EC 1.1.1.28). Catalysed by D-lactate dehydrogenase: LZK98_14345.
* Oxaloacetate <=> Phosphoenolpyruvate. ATP + Oxaloacetate <=> ADP + Phosphoenolpyruvate + CO2 (R00341, EC 4.1.1.49). Catalysed by phosphoenolpyruvate carboxykinase (ATP): LZK98_11100.
* Phosphoenolpyruvate => Pyruvate. Nucleoside triphosphate + Pyruvate <=> NDP + Phosphoenolpyruvate (R02320, EC 2.7.1.40). Catalysed by pyruvate kinase: pyk.
* (S)-Malate <=> Fumarate. (S)-Malate <=> Fumarate + H2O (R01082, EC 4.2.1.2). Catalysed by fumarate hydratase, class I: LZK98_19090; fumarate hydratase, class II: fumC (LZK98_07725).
* (S)-Lactate => Pyruvate. (S)-Lactate + 2 Ferricytochrome c <=> Pyruvate + 2 Ferrocytochrome c + 2 H+ (R00196, EC 1.1.2.3). Catalysed by L-lactate dehydrogenase (cytochrome): lldD (LZK98_19650).
* (S)-Lactate => Acetate. (S)-Lactate + Oxygen <=> Acetate + CO2 + H2O (R00319, EC 1.13.12.4). Catalysed by lactate 2-monooxygenase: LZK98_07785.
* Ethanol <=> Acetaldehyde. Ethanol + NADP+ <=> Acetaldehyde + NADPH + H+ (R00746, EC 1.1.1.2). Catalysed by alcohol dehydrogenase (NADP+): LZK98_02195.
* Acetaldehyde <=> Acetate. Acetaldehyde + NAD+ + H2O <=> Acetate + NADH + H+ (R00710, EC 1.2.1.3). Catalysed by aldehyde dehydrogenase (NAD+): LZK98_07900.
* Ethanol <=> Acetaldehyde. Ethanol + NAD+ <=> Acetaldehyde + NADH + H+ (R00754, EC 1.1.1.1). Catalysed by S-(hydroxymethyl)glutathione dehydrogenase / alcohol dehydrogenase: LZK98_03850, LZK98_12735; alcohol dehydrogenase, propanol-preferring: LZK98_05120.
* (R)-S-Lactoylglutathione => (R)-Lactate. (R)-S-Lactoylglutathione + H2O <=> Glutathione + (R)-Lactate (R01736, EC 3.1.2.6). Catalysed by hydroxyacylglutathione hydrolase: LZK98_01650, gloB (LZK98_18810).
* (R)-S-Lactoylglutathione <=> Methylglyoxal. (R)-S-Lactoylglutathione <=> Glutathione + Methylglyoxal (R02530, EC 4.4.1.5). Catalysed by lactoylglutathione lyase: LZK98_18820.

Modules complete in this genome:
* CAM (Crassulacean acid metabolism), dark (M00168)
* Pyruvate oxidation, pyruvate => acetyl-CoA (M00307)
* CAM (Crassulacean acid metabolism), light (M00169)
